Organism: Leptolyngbya boryana IAM M-101, genome GCF_002142475.1 (Cyanobacteriota); 10 of 16 orthologous groups of one pathway present.

- RsmA, 16S rRNA A1518 and A1519 N6-dimethyltransferase RsmA/KsgA/DIM1 (COG0030; EC 2.1.1.182): LBWT_RS23955 (WP_017286386.1, 270 aa)
  adenosine(1518)/adenosine(1519) in 16S rRNA + 4 S-adenosyl-L-methionine = N(6)-dimethyladenosine(1518)/N(6)-dimethyladenosine(1519) in 16S rRNA + 4 S-adenosyl-L-homocysteine + 4 H(+)
- RsmB, 16S rRNA C967 or C1407 C5-methylase, RsmB/RsmF family (COG0144; EC 2.1.1.176): LBWT_RS16610 (WP_017288014.1, 440 aa)
  cytidine(967) in 16S rRNA + S-adenosyl-L-methionine = 5-methylcytidine(967) in 16S rRNA + S-adenosyl-L-homocysteine + H(+)
- RsmD, 16S rRNA G966 N2-methylase RsmD (COG0742; EC 2.1.1.171): LBWT_RS17630 (WP_017287808.1, 177 aa)
  guanosine(966) in 16S rRNA + S-adenosyl-L-methionine = N(2)-methylguanosine(966) in 16S rRNA + S-adenosyl-L-homocysteine + H(+)
- RsmE, 16S rRNA U1498 N3-methylase RsmE (COG1385; EC 2.1.1.193): LBWT_RS25835 (WP_017285996.1, 237 aa)
  uridine(1498) in 16S rRNA + S-adenosyl-L-methionine = N(3)-methyluridine(1498) in 16S rRNA + S-adenosyl-L-homocysteine + H(+)
- RsmG, 16S rRNA G527 N7-methylase RsmG (COG0357; EC 2.1.1.170): LBWT_RS01745 (WP_017291047.1, 241 aa)
  guanosine(527) in 16S rRNA + S-adenosyl-L-methionine = N(7)-methylguanosine(527) in 16S rRNA + S-adenosyl-L-homocysteine
- RmsH, 16S rRNA C1402 N4-methylase RsmH (COG0275; EC 2.1.1.199): LBWT_RS23925 (WP_017286392.1, 287 aa)
  cytidine(1402) in 16S rRNA + S-adenosyl-L-methionine = N(4)-methylcytidine(1402) in 16S rRNA + S-adenosyl-L-homocysteine + H(+)
- RsmI, 16S rRNA C1402 (ribose-2'-O) methylase RsmI (COG0313; EC 2.1.1.198): LBWT_RS05580 (WP_017290262.1, 278 aa)
  cytidine(1402) in 16S rRNA + S-adenosyl-L-methionine = 2'-O-methylcytidine(1402) in 16S rRNA + S-adenosyl-L-homocysteine + H(+)
- RimM, 16S rRNA maturation factor RimM (COG0806): LBWT_RS26800 (WP_017285804.1, 175 aa)
- RsuA, 16S rRNA U516 or 23S rRNA U2605 pseudouridylate synthase RsuA (COG1187; EC 5.4.99.19): LBWT_RS22695 (WP_017286640.1, 196 aa), LBWT_RS27085 (WP_026148340.1, 262 aa)
  uridine(516) in 16S rRNA = pseudouridine(516) in 16S rRNA
- YbeY, 16S rRNA maturation RNase YbeY (COG0319): LBWT_RS12520 (WP_017288835.1, 164 aa)
Not found in this genome: RsmC (COG2813), IMP4 (COG2136), Nop10 (COG2260), Tsr3 (COG2042), GAR1 (COG3277), RlmE (COG0293)

Pathway or system: 16S rRNA modification.
